Methylamine degradation in Oryzomonas japonica

Class: One-carbon metabolism. Proteins placed by automatic annotation (unreviewed entries).

Other members. Genes: F6V25_16230 (A0A7J4ZM11)
